Porphyrin metabolism - Gordonia sp. KTR9
KEGG pathway gor00860
Organism: Gordonia sp. KTR9 (Prokaryotes > Bacteria > Actinomycetota > Gordonia)
Projected from a reference pathway through KEGG orthologs, so not all of it need apply to this organism.
Class: Metabolism > Metabolism of cofactors and vitamins

[Heme biosynthesis, bacteria, glutamyl-tRNA => coproporphyrin III => heme (module M00926, complete in this genome)]
(1) L-Glutamyl-tRNA(Glu) => (S)-4-Amino-5-oxopentanoate. L-Glutamyl-tRNA(Glu) + NADPH + H+ <=> (S)-4-Amino-5-oxopentanoate + tRNA(Glu) + NADP+ (R04109, EC 1.2.1.70). Catalysed by glutamyl-tRNA reductase: KTR9_0912.
(2) (S)-4-Amino-5-oxopentanoate => 5-Aminolevulinate. 5-Aminolevulinate <=> (S)-4-Amino-5-oxopentanoate (R02272, EC 5.4.3.8). Catalysed by glutamate-1-semialdehyde 2,1-aminomutase: KTR9_0925.
(3) 5-Aminolevulinate => Porphobilinogen. 2 5-Aminolevulinate <=> Porphobilinogen + 2 H2O (R00036, EC 4.2.1.24). Catalysed by porphobilinogen synthase: KTR9_0915.
(4) Porphobilinogen => Hydroxymethylbilane. 4 Porphobilinogen + H2O <=> Hydroxymethylbilane + 4 Ammonia (R00084, EC 2.5.1.61). Catalysed by hydroxymethylbilane synthase: KTR9_0913.
(5) Hydroxymethylbilane => Uroporphyrinogen III. Hydroxymethylbilane <=> Uroporphyrinogen III + H2O (R03165, EC 4.2.1.75). Catalysed by uroporphyrinogen-III synthase: KTR9_3533; uroporphyrinogen III methyltransferase / synthase: KTR9_0914.
(6) Uroporphyrinogen III => Coproporphyrinogen III. Uroporphyrinogen III <=> Coproporphyrinogen III + 4 CO2 (R03197, EC 4.1.1.37). Catalysed by uroporphyrinogen decarboxylase: KTR9_2180.
(7) Coproporphyrinogen III => Coproporphyrin III. Coproporphyrinogen III + 3 Oxygen <=> Coproporphyrin III + 3 Hydrogen peroxide (R04178, EC 1.3.3.15). Catalysed by protoporphyrinogen/coproporphyrinogen III oxidase: KTR9_2181.
(8) Coproporphyrin III => Fe-coproporphyrin III. Fe-coproporphyrin III + 2 H+ <=> Coproporphyrin III + Fe2+ (R11329, EC 4.99.1.9). Catalysed by protoporphyrin/coproporphyrin ferrochelatase: KTR9_2327.
(9) Fe-coproporphyrin III => Heme. Fe-coproporphyrin III + 2 Hydrogen peroxide <=> Heme + 2 CO2 + 4 H2O (R11522, EC 1.3.98.5). Catalysed by hydrogen peroxide-dependent heme synthase: KTR9_2182.

[Siroheme biosynthesis, glutamyl-tRNA => siroheme (module M00846, complete in this genome)]
(1) L-Glutamyl-tRNA(Glu) => (S)-4-Amino-5-oxopentanoate. Reaction R04109 (KTR9_0912), as in step 1 of module M00926.
(2) (S)-4-Amino-5-oxopentanoate => 5-Aminolevulinate. Reaction R02272 (KTR9_0925), as in step 2 of module M00926.
(3) 5-Aminolevulinate => Porphobilinogen. Reaction R00036 (KTR9_0915), as in step 3 of module M00926.
(4) Porphobilinogen => Hydroxymethylbilane. Reaction R00084 (KTR9_0913), as in step 4 of module M00926.
(5) Hydroxymethylbilane => Uroporphyrinogen III. Reaction R03165 (KTR9_3533, KTR9_0914), as in step 5 of module M00926.
(6) Uroporphyrinogen III => Precorrin 2. 2 S-Adenosyl-L-methionine + Uroporphyrinogen III <=> 2 S-Adenosyl-L-homocysteine + Precorrin 2 (R03194, EC 2.1.1.107). Catalysed by uroporphyrin-III C-methyltransferase / precorrin-2 dehydrogenase / sirohydrochlorin ferrochelatase: KTR9_2067; uroporphyrinogen III methyltransferase / synthase: KTR9_0914.
(7) Precorrin 2 => Sirohydrochlorin. Precorrin 2 + NAD+ <=> Sirohydrochlorin + NADH + H+ (R03947, EC 1.3.1.76). Catalysed by uroporphyrin-III C-methyltransferase / precorrin-2 dehydrogenase / sirohydrochlorin ferrochelatase: KTR9_2067.
(8) Sirohydrochlorin => Siroheme. Siroheme + 2 H+ <=> Fe2+ + Sirohydrochlorin (R02864, EC 4.99.1.4). Catalysed by uroporphyrin-III C-methyltransferase / precorrin-2 dehydrogenase / sirohydrochlorin ferrochelatase: KTR9_2067.

[Cobalamin biosynthesis, aerobic, uroporphyrinogen III => precorrin 2 => cobyrinate a,c-diamide (module M00925, partly present)]
(1) Uroporphyrinogen III => Precorrin 2. Reaction R03194 (KTR9_2067, KTR9_0914), as in step 6 of module M00846.
(2) Precorrin 2 => Precorrin 3A. S-Adenosyl-L-methionine + Precorrin 2 <=> S-Adenosyl-L-homocysteine + Precorrin 3A + H+ (R03948, EC 2.1.1.130). Catalysed by precorrin-2 C20-methyltransferase / precorrin-3B C17-methyltransferase: KTR9_2388.
(3) Precorrin 3A => Precorrin 3B. Precorrin 3A + Oxygen + NADH + H+ <=> Precorrin 3B + NAD+ + H2O (R05217, EC 1.14.13.83). Catalysed by precorrin-3B synthase: KTR9_2390.
(4) Precorrin 3B => Precorrin 4. S-Adenosyl-L-methionine + Precorrin 3B <=> S-Adenosyl-L-homocysteine + Precorrin 4 (R05180, EC 2.1.1.131). Catalysed by precorrin-2 C20-methyltransferase / precorrin-3B C17-methyltransferase: KTR9_2388.
(5) Precorrin 4 => Precorrin 5. S-Adenosyl-L-methionine + Precorrin 4 <=> S-Adenosyl-L-homocysteine + Precorrin 5 (R05181, EC 2.1.1.133). Catalysed by precorrin-4/cobalt-precorrin-4 C11-methyltransferase: KTR9_2386.
(6) Precorrin 5 => Precorrin 6X. Precorrin 6X + Acetate + S-Adenosyl-L-homocysteine <=> Precorrin 5 + S-Adenosyl-L-methionine + H2O (R05219, EC 2.1.1.152). Catalysed by precorrin-6A synthase: KTR9_1234.
(7) Precorrin 6X => Precorrin 6Y. Precorrin 6Y + NADP+ <=> Precorrin 6X + NADPH + H+ (R05150, EC 1.3.1.54). Catalysed by precorrin-6A/cobalt-precorrin-6A reductase: KTR9_2387.
(8) Precorrin 6Y => Precorrin 8X. 2 S-Adenosyl-L-methionine + Precorrin 6Y <=> 2 S-Adenosyl-L-homocysteine + Precorrin 8X + CO2 (R05149, EC 2.1.1.132). Catalysed by precorrin-6B C5,15-methyltransferase / cobalt-precorrin-6B C5,C15-methyltransferase: KTR9_2385.
(9) Precorrin 8X <=> Hydrogenobyrinate (R05177, EC 5.4.99.61). Catalysed by precorrin-8X/cobalt-precorrin-8 methylmutase: KTR9_2389.
(10) Hydrogenobyrinate => Hydrogenobyrinate a,c diamide. Hydrogenobyrinate + 2 L-Glutamine + 2 ATP + 2 H2O <=> Hydrogenobyrinate a,c diamide + 2 Orthophosphate + 2 L-Glutamate + 2 ADP (R05224, EC 6.3.5.9). Catalysed by cobyrinic acid a,c-diamide synthase: KTR9_2063.
(11) Hydrogenobyrinate a,c diamide => Cob(II)yrinate a,c diamide. Hydrogenobyrinate a,c diamide + Cobalt ion + ATP + H2O <=> Cob(II)yrinate a,c diamide + Orthophosphate + ADP + H+ (R05227, EC 6.6.1.2). Catalysed by cobaltochelatase CobN: KTR9_2391.

[Heme biosynthesis, plants and bacteria, glutamate => heme (module M00121, partly present)]
(1) L-Glutamate => L-Glutamyl-tRNA(Glu). tRNA(Glu) + L-Glutamate + ATP <=> L-Glutamyl-tRNA(Glu) + Diphosphate + AMP (R05578, EC 6.1.1.17). Catalysed by glutamyl-tRNA synthetase: KTR9_0349, KTR9_3257.
(2) L-Glutamyl-tRNA(Glu) => (S)-4-Amino-5-oxopentanoate. Reaction R04109 (KTR9_0912), as in step 1 of module M00926.
(3) (S)-4-Amino-5-oxopentanoate => 5-Aminolevulinate. Reaction R02272 (KTR9_0925), as in step 2 of module M00926.
(4) 5-Aminolevulinate => Porphobilinogen. Reaction R00036 (KTR9_0915), as in step 3 of module M00926.
(5) Porphobilinogen => Hydroxymethylbilane. Reaction R00084 (KTR9_0913), as in step 4 of module M00926.
(6) Hydroxymethylbilane => Uroporphyrinogen III. Reaction R03165 (KTR9_3533, KTR9_0914), as in step 5 of module M00926.
(7) Uroporphyrinogen III => Coproporphyrinogen III. Reaction R03197 (KTR9_2180), as in step 6 of module M00926.
(8) Coproporphyrinogen III => Protoporphyrinogen IX. Reaction R03220 or R06895. No gene is listed for this step.
(9) Protoporphyrinogen IX => Protoporphyrin. Protoporphyrinogen IX + 3 Oxygen <=> Protoporphyrin + 3 Hydrogen peroxide (R03222, EC 1.3.3.4). Catalysed by protoporphyrinogen/coproporphyrinogen III oxidase: KTR9_2181.
(10) Protoporphyrin => Heme. Protoporphyrin + Fe2+ <=> Heme + 2 H+ (R00310, EC 4.98.1.1). Catalysed by protoporphyrin/coproporphyrin ferrochelatase: KTR9_2327.

[Cobalamin biosynthesis, cobyrinate a,c-diamide => cobalamin (module M00122, partly present)]
(1) Cob(II)yrinate a,c diamide => Adenosyl cobyrinate a,c diamide. 2 ATP + 2 Cob(II)yrinate a,c diamide + [Reduced NADPH---hemoprotein reductase] <=> 2 Triphosphate + 2 Adenosyl cobyrinate a,c diamide + [Oxidized NADPH---hemoprotein reductase] (R12184, EC 2.5.1.17). Catalysed by cob(I)alamin adenosyltransferase: KTR9_1870; cob(I)alamin adenosyltransferase: KTR9_2062.
(2) Adenosyl cobyrinate a,c diamide => Adenosyl cobyrinate hexaamide. Adenosyl cobyrinate a,c diamide + 4 L-Glutamine + 4 ATP + 4 H2O <=> Adenosyl cobyrinate hexaamide + 4 L-Glutamate + 4 Orthophosphate + 4 ADP (R05225, EC 6.3.5.10). Catalysed by adenosylcobyric acid synthase: KTR9_2055.
(3) Adenosyl cobyrinate hexaamide => Adenosyl cobinamide. ATP + Adenosyl cobyrinate hexaamide + (R)-1-Aminopropan-2-ol <=> ADP + Orthophosphate + Adenosyl cobinamide (R07302, EC 6.3.1.10). Catalysed by adenosylcobinamide-phosphate synthase: KTR9_3089.
(4) Adenosyl cobinamide => Adenosyl cobinamide phosphate. Reaction R05221 or R06558. No gene is listed for this step.
- Alternative to steps 3-4: Adenosyl cobyrinate hexaamide => Adenosyl cobinamide phosphate. Adenosyl cobyrinate hexaamide + D-1-Aminopropan-2-ol O-phosphate + ATP <=> Adenosyl cobinamide phosphate + ADP + Orthophosphate (R06529, EC 6.3.1.10). Catalysed by adenosylcobinamide-phosphate synthase: KTR9_3089.
(5) Adenosyl cobinamide phosphate => Adenosine-GDP-cobinamide. Reaction R05222. No gene is listed for this step.
(6) New starting compound: Dimethylbenzimidazole => N1-(5-Phospho-alpha-D-ribosyl)-5,6-dimethylbenzimidazole. Nicotinate D-ribonucleotide + Dimethylbenzimidazole <=> Nicotinate + N1-(5-Phospho-alpha-D-ribosyl)-5,6-dimethylbenzimidazole + H+ (R04148, EC 2.4.2.21). Catalysed by nicotinate-nucleotide--dimethylbenzimidazole phosphoribosyltransferase: KTR9_3060.
(7) N1-(5-Phospho-alpha-D-ribosyl)-5,6-dimethylbenzimidazole => alpha-Ribazole. N1-(5-Phospho-alpha-D-ribosyl)-5,6-dimethylbenzimidazole + H2O <=> alpha-Ribazole + Orthophosphate (R04594, EC 3.1.3.73). Catalysed by alpha-ribazole phosphatase: KTR9_3081.
(8) Adenosine-GDP-cobinamide + alpha-Ribazole => Cobamide coenzyme. Cobamide coenzyme + GMP <=> Adenosine-GDP-cobinamide + alpha-Ribazole (R05223, EC 2.7.8.26). Catalysed by adenosylcobinamide-GDP ribazoletransferase: KTR9_3061.

[Further reactions]
- Cobalt-sirohydrochlorin => Cobalt-factor III. Cobalt-sirohydrochlorin + S-Adenosyl-L-methionine <=> Cobalt-factor III + S-Adenosyl-L-homocysteine (R05808, EC 2.1.1.151). Catalysed by precorrin-2 C20-methyltransferase / precorrin-3B C17-methyltransferase: KTR9_2388.
- Cobalt-precorrin 4 => Cobalt-precorrin 5A. Cobalt-precorrin 4 + S-Adenosyl-L-methionine <=> Cobalt-precorrin 5A + S-Adenosyl-L-homocysteine (R05810, EC 2.1.1.271). Catalysed by precorrin-4/cobalt-precorrin-4 C11-methyltransferase: KTR9_2386.
- Cobalt-precorrin 6 => Cobalt-dihydro-precorrin 6. Cobalt-precorrin 6 + NADH + H+ <=> Cobalt-dihydro-precorrin 6 + NAD+ (R05812, EC 1.3.1.106). Catalysed by precorrin-6A/cobalt-precorrin-6A reductase: KTR9_2387.
- Cobalt-dihydro-precorrin 6 => Cobalt-precorrin 7. Cobalt-dihydro-precorrin 6 + S-Adenosyl-L-methionine <=> Cobalt-precorrin 7 + S-Adenosyl-L-homocysteine + CO2 (R07774, EC 2.1.1.196). Catalysed by precorrin-6B C5,15-methyltransferase / cobalt-precorrin-6B C5,C15-methyltransferase: KTR9_2385.
- Cobalt-precorrin 7 => Cobalt-precorrin 8. Cobalt-precorrin 7 + S-Adenosyl-L-methionine <=> Cobalt-precorrin 8 + S-Adenosyl-L-homocysteine (R07775, EC 2.1.1.289). Catalysed by precorrin-6B C5,15-methyltransferase / cobalt-precorrin-6B C5,C15-methyltransferase: KTR9_2385.
- Cobalt-precorrin 8 <=> Cobyrinate (R05814, EC 5.4.99.60). Catalysed by precorrin-8X/cobalt-precorrin-8 methylmutase: KTR9_2389.
- Cobyrinate => Cob(II)yrinate a,c diamide. Cobyrinate + 2 L-Glutamine + 2 ATP + 2 H2O <=> Cob(II)yrinate a,c diamide + 2 L-Glutamate + 2 ADP + 2 Orthophosphate (R05815, EC 6.3.5.11). Catalysed by cobyrinic acid a,c-diamide synthase: KTR9_2063.
- Cob(I)yrinate a,c diamide => Adenosyl cobyrinate a,c diamide. Cob(I)yrinate a,c diamide + ATP <=> Adenosyl cobyrinate a,c diamide + Triphosphate (R05220, EC 2.5.1.17). Catalysed by cob(I)alamin adenosyltransferase: KTR9_1870; cob(I)alamin adenosyltransferase: KTR9_2062.
- Uroporphyrinogen I => Coproporphyrinogen I. Uroporphyrinogen I <=> Coproporphyrinogen I + 4 CO2 (R04972, EC 4.1.1.37). Catalysed by uroporphyrinogen decarboxylase: KTR9_2180.
- Protoporphyrin => Magnesium protoporphyrin. ATP + Protoporphyrin + Magnesium cation + H2O <=> ADP + Orthophosphate + Magnesium protoporphyrin + 2 H+ (R03877, EC 6.6.1.1). Catalysed by magnesium chelatase subunit D: KTR9_2061; magnesium chelatase subunit I: KTR9_1293.
- Fe2+ => Fe3+. Oxygen + 4 Fe2+ + 4 H+ <=> 4 Fe3+ + 2 H2O (R00078, EC 1.16.3.1). Catalysed by bacterioferritin: KTR9_1697; bacterioferritin B: KTR9_0152.
- Biliverdin => Bilirubin. Bilirubin + Oxidised coenzyme F420-(gamma-Glu)n <=> Biliverdin + Reduced coenzyme F420-(gamma-Glu)n (R12481, EC 1.3.98.-). Catalysed by F420H(2)-dependent biliverdin reductase: KTR9_2383.
- Heme => Heme O. Heme + H2O + trans,trans-Farnesyl diphosphate <=> Heme O + Diphosphate (R07411, EC 2.5.1.141). Catalysed by heme o synthase: KTR9_2292.
- Heme O => Heme A. Heme O + H2O + 2 Acceptor <=> Heme A + 2 Reduced acceptor (R07412, EC 1.17.99.9). Catalysed by heme a synthase: KTR9_2295.
- Heme => Biliverdin + Fe2+. Heme + 6 Reduced ferredoxin + 3 Oxygen + 6 H+ <=> Biliverdin + Fe2+ + CO + 6 Oxidized ferredoxin + 3 H2O (R11579, EC 1.14.15.20). Catalysed by heme oxygenase (biliverdin-producing, ferredoxin): KTR9_3073.
- Cob(I)alamin => Cobamide coenzyme. ATP + Cob(I)alamin <=> Triphosphate + Cobamide coenzyme (R01492, EC 2.5.1.17). Catalysed by cob(I)alamin adenosyltransferase: KTR9_1870; cob(I)alamin adenosyltransferase: KTR9_2062.
- Cobinamide => Adenosyl cobinamide. ATP + Cobinamide <=> Triphosphate + Adenosyl cobinamide (R07268, EC 2.5.1.17). Catalysed by cob(I)alamin adenosyltransferase: KTR9_1870; cob(I)alamin adenosyltransferase: KTR9_2062.

[Modules complete in this genome]
- Siroheme biosynthesis, glutamyl-tRNA => siroheme (M00846)
- Heme biosynthesis, bacteria, glutamyl-tRNA => coproporphyrin III => heme (M00926)
